Bipolaris sorokiniana CarveFungi after stoichiometry correction (JorgeAEP/JorgeEspejel_MasterThesis): Fatty Acid Degradation
Organism: Bipolaris sorokiniana
10 reactions and 9 genes.
The model file names no subsystems; reactions are grouped by the subsystem or pathway that their identifiers have in BiGG, VMH, KEGG or MetaCyc, so a group may be only a fragment of its pathway.

- 2-Methylbutanal + H+ + NADH(2-) <=> 2-methylbutan-1-ol + NAD(1-) in the cytosol. primary alcohol:NAD+ oxidoreductase (1.1.1.1), encoded by XP_007700531.1. KEGG R00623.
- 2-methylpropanal + H+ + NADH(2-) <=> isobutanol + NAD(1-) in the cytosol. primary alcohol:NAD+ oxidoreductase (1.1.1.1), encoded by XP_007700531.1. KEGG R00623.
- 2-Methylbutanal + H+ + NADPH(4-) => 2-methylbutan-1-ol + NADP(3-) in the cytosol. primary alcohol:NAD+ oxidoreductase (1.1.1.1), encoded by XP_007700531.1. KEGG R00623.
- (R)-3-hydroxy-butanoyl-CoA + NAD(1-) => acetoacetyl-CoA(4-) + 5 H+ + NADH(2-) in the peroxisome. (S)-3-Hydroxybutanoyl-CoA:NAD+ oxidoreductase (1.1.1.35) (EC 1.1.1.211, 2.3.1.16), encoded by XP_007695740.1 or XP_007703124.1 or XP_007700971.1 or XP_007701764.1. KEGG R01975.
- 2 acetyl-CoA(4-) <=> acetoacetyl-CoA(4-) + coenzyme A(4-) in the peroxisome. acetyl-CoA:acetyl-CoA C-acetyltransferase (2.3.1.9), encoded by XP_007695410.1 or XP_007701100.1. KEGG R00238.
- decanoyl-CoA + FAD(3-) + H+ => (2E)-decenoyl-CoA + FADH2(2-) in the mitochondrion. decanoyl-CoA:electron-transfer flavoprotein 2.3-oxidoreductase (1.3.8.7|1.3.8.8), encoded by XP_007694218.1 or XP_007697373.1. KEGG R04754.
- dodecanoyl-CoA + FAD(3-) => (2E)-dodecenoyl-CoA + FADH2(2-) + H+ in the mitochondrion. lauroyl-CoA:electron-transfer flavoprotein 2.3-oxidoreductase (1.3.8.7|1.3.8.8), encoded by XP_007694218.1 or XP_007697373.1. KEGG R03857.
- palmitoyl-CoA(4-) + FAD(3-) + H+ => (2E)-hexadecenoyl-CoA + FADH2(2-) in the mitochondrion. palmitoyl-CoA:electron-transfer flavoprotein 2.3-oxidoreductase (1.3.8.7|1.3.8.8|1.3.8.9), encoded by XP_007694218.1 or XP_007697373.1. KEGG R01279.
- 2 acetyl-CoA(4-) <=> acetoacetyl-CoA(4-) + coenzyme A(4-) in the cytosol. acetyl-CoA:acetyl-CoA C-acetyltransferase (2.3.1.9), encoded by XP_007695410.1 or XP_007701100.1. KEGG R00238.
- (9Z)-tetradecenoyl-CoA + FAD(3-) => (2E,9Z)-tetradecadienoyl-CoA + FADH2(2-) + H+ in the mitochondrion. long-chain acyl-CoA dehydrogenase (1.3.8.8|1.3.8.7), encoded by XP_007694218.1 or XP_007697373.1. KEGG R03990.